S-adenosyl-L-methionine biosynthesis in Hyaloperonospora arabidopsidis Emoy2

Class: Amino-acid biosynthesis. Proteins placed by automatic annotation (unreviewed entries).

Sub-pathway: S-adenosyl-L-methionine from L-methionine
Step 1 of 1: methionine adenosyltransferase (EC 2.5.1.6). Genes: HpaG808525 (M4BQ36)
  L-methionine + ATP + H2O = S-adenosyl-L-methionine + phosphate + diphosphate [RHEA:21080]
